Aromatic amino acid biosynthesis in Pseudogulbenkiania NH8B

Genome GCF_000283535.1 (Betaproteobacteria); 18 of 23 orthologous groups present.

- AroGA, 3-deoxy-D-arabino-heptulosonate 7-phosphate (DAHP) synthase (COG2876; EC 2.5.1.54): NH8B_RS10800 (WP_014087321.1, 338 aa)
- AroG1, 3-deoxy-D-arabino-heptulosonate 7-phosphate (DAHP) synthase (COG0722; EC 2.5.1.54): NH8B_RS19415 (WP_008955366.1, 358 aa)
- AroB, 3-dehydroquinate synthetase (COG0337; EC 4.2.3.4): NH8B_RS17915 (WP_014088511.1, 362 aa)
- AroQ, 3-dehydroquinate dehydratase (COG0757; EC 4.2.1.10): NH8B_RS12100 (WP_008952955.1, 151 aa), NH8B_RS16465 (WP_008954856.1, 149 aa)
- AroE, Shikimate 5-dehydrogenase (COG0169; EC 1.1.1.25): NH8B_RS03910 (WP_008953275.1, 273 aa), NH8B_RS12095 (WP_014087566.1, 277 aa), NH8B_RS12240 (WP_014087593.1, 292 aa)
- AroK, Shikimate kinase (COG0703; EC 2.7.1.71): NH8B_RS17910 (WP_040652120.1, 185 aa)
- AroA, 5-enolpyruvylshikimate-3-phosphate synthase (COG0128; EC 2.5.1.19): NH8B_RS15660 (WP_014088141.1, 429 aa)
- AroC, Chorismate synthase (COG0082; EC 4.2.3.5): NH8B_RS05050 (WP_014086308.1, 366 aa)
- PheA, Chorismate mutase (COG1605; EC 5.4.99.5): NH8B_RS03630 (WP_014086058.1, 101 aa), NH8B_RS10785 (WP_014087318.1, 357 aa)
- PheA2, Prephenate dehydratase (COG0077; EC 4.2.1.51): NH8B_RS10785 (WP_014087318.1, 357 aa)
- TyrA, Prephenate dehydrogenase (COG0287; EC 1.3.1.12): NH8B_RS15675 (WP_014088144.1, 294 aa)
- TrpE, Anthranilate/para-aminobenzoate synthases component I (COG0147): NH8B_RS12485 (WP_014087634.1, 487 aa), NH8B_RS15690 (WP_014088147.1, 431 aa)
- PabA, Anthranilate/para-aminobenzoate synthase component II (glutamine amidotransferase) (COG0512): NH8B_RS09355 (WP_041702903.1, 189 aa)
- TrpD, Anthranilate phosphoribosyltransferase glycosyltransferase domain (COG0547; EC 2.4.2.18): NH8B_RS09350 (WP_014087082.1, 342 aa)
- TrpF, Phosphoribosylanthranilate isomerase (COG0135; EC 5.3.1.24): NH8B_RS07275 (WP_014086702.1, 207 aa)
- TrpC, Indole-3-glycerol phosphate synthase (COG0134; EC 4.1.1.48): NH8B_RS12715 (WP_014087659.1, 264 aa)
- TrpA, Tryptophan synthase alpha chain (COG0159; EC 4.2.1.20): NH8B_RS07285 (WP_014086703.1, 262 aa)
- TrpB, Tryptophan synthase beta chain (COG0133; EC 4.2.1.20): NH8B_RS07280 (WP_008953716.1, 399 aa)
Not found in this genome: AroG2 (COG3200), AroD (COG0710), AroK2 (COG1685), AroH (COG4401), TrpB2 (COG1350)
